# Proteasome - Segniliparus rotundus
KEGG pathway srt03050
Organism: Segniliparus rotundus (Prokaryotes > Bacteria > Actinomycetota > Segniliparus)
The steps and any description are KEGG's general ones. This genome's genes are matched to them by orthology.
Class: Genetic Information Processing > Folding, sorting and degradation

Genes
Srot_2277: AAA ATPase central domain protein [K13527]
Srot_1602: 20S proteasome [K03432; EC 3.4.25.1]
Srot_1601: 20S proteasome [K03433; EC 3.4.25.1]
